A KEGG organism pathway
Organism: Myotis myotis (greater mouse-eared bat) (Eukaryotes > Animals > Mammals > Chiroptera)
Genes are placed on KEGG's reference pathway by orthology. The organism may not use every step.

Interactions and regulation (reference wiring, genes placed by orthology)
  Key: -> activation, -| inhibition, => induced expression, =| repressed expression, --- binding, -+- dissociation, ..> indirect effect, -/- lost interaction, ... state change.
  Tetrahydrobiopterin is linked to NOS3 (relation type not given)
  NOS3 -> Nitric oxide
  Heparan sulfate/Chondroitin sulfate/Hyaluronate --- GPC1 group (GPC1, SDC1, SDC2, SDC4)
  GPC1 group -> the complex of NOS3 + CAV1/CAV2/CAV3 + CALM1 group (CALM1, CALM3, CALM2, CALML4, CALML6, 118665751 [CALM], 118677428 [CALM], 118658241 [CALM], 118664770 [CALM], 118672571 [CALM]) + HSP90AB1 group (HSP90AB1, HSP90AA1, HSP90B1, 118658235 [HSP90A], 118666392 [HSP90A], 118654244 [HSP90A]) (indirect effect)
  Calcium cation -> NOS3 (indirect effect)
  KEAP1/118663270 [KLHL19] -+- NFE2L2
  NFE2L2 => HMOX1; MGST1 group (MGST1, MGST3, GSTM3, MGST2, GSTO1, GSTO2, GSTP1, 118673261 [GST], 118660224 [GST], 118660225 [GST], 118660338 [GST], 118660339 [GST], 118660483 [GST], 118660484 [GST], 118655504 [GST], 118655505 [GST], 118655507 [GST], 118655524 [GST]); NQO1; SQSTM1; TXN2 group (TXN2, 118667199 [TXN], 118669813 [TXN], 118670224 [TXN]); NOS3; NPPC; ASS1; THBD; PLAT
  PECAM1 -> PIK3CD group (PIK3CD, PIK3CB, PIK3CA, PIK3R1, PIK3R2, 118675217 [PIK3R1_2_3]) (indirect effect)
  PIK3CD group -> AKT3/AKT1/AKT2; ITGA2B/ITGAV/ITGB3 (indirect effect)
  AKT3/AKT1/AKT2 -> NOS3 (phosphorylation)
  ITGA2B/ITGAV/ITGB3 -> SRC
  SRC -> PTK2 (phosphorylation)
  PTK2 -> AKT3/AKT1/AKT2 (indirect effect)
  PTK2 -> ARHGEF2
  ARHGEF2 -> RHOA/118664539 [RHOA]
  RHOA/118664539 [RHOA] -> ACTB/ACTG1/118674776 [ACTB_G1]
  the complex of CDH5 + KDR + CTNNB1 -> PRKAA1/PRKAA2; PIK3CD group (indirect effect)
  MAP2K5 -> MAPK7 (phosphorylation)
  MAPK7 -> NFE2L2 (phosphorylation)
  MEF2A/MEF2C => KLF2
  KLF2 => HMOX1; MGST1 group; NQO1; SQSTM1; TXN2 group; NOS3; NPPC; ASS1; THBD; PLAT
  KLF2 --- NFKB1/RELA
  NFKB1/RELA => MMP2/MMP9; 118650031 [CTSL] group (118650031 [CTSL], 118667405 [CTSL], 118667406 [CTSL], 118667617 [CTSL], 118667634 [CTSL], 118654537 [CTSL]); 118672334 [CCL2]; VCAM1; ICAM1; SELE; 118679652 [TNF]; IL1A/IL1B; IFNG; PDGFA/PDGFB; EDN1; VEGFA
  NFE2L2 -> DUSP1 (indirect effect)
  DUSP1 -| MAPK9 group (MAPK9, MAPK8, MAPK10, 118652068 [JNK]); MAPK13/MAPK14/MAPK11 (phosphorylation)
  MAPK13/MAPK14/MAPK11 -> FOS/JUN (phosphorylation)
  FOS/JUN => MMP2/MMP9; 118650031 [CTSL] group; 118672334 [CCL2]; VCAM1; ICAM1; SELE; 118679652 [TNF]; IL1A/IL1B; IFNG; PDGFA/PDGFB; EDN1; VEGFA
  MAPK9 group -> FOS/JUN (phosphorylation)
  the complex of CDH5 + PECAM1 + KDR -> ITGAV/ITGB3 (indirect effect)
  ITGAV/ITGB3 -> NFKB1/RELA (indirect effect)
  TNFRSF1A -> MAP3K7; MAP3K5 (indirect effect)
  MAP3K7 -> IKBKG/CHUK/IKBKB (phosphorylation)
  IKBKG/CHUK/IKBKB -> NFKB1/RELA (indirect effect)
  MAP3K5 -> MAP2K4/MAP2K7; MAP2K4/MAP2K6 (phosphorylation)
  MAP2K4/MAP2K6 -> MAPK13/MAPK14/MAPK11 (phosphorylation)
  MAP2K4/MAP2K7 -> MAPK9 group (phosphorylation)
  IL1R1/IL1R2 -> MAP3K7; MAP3K5 (indirect effect)
  TP53 --- SUMO1 group (SUMO1, SUMO2, 118665754 [SUMO], 118658463 [SUMO], 118673680 [SUMO], 118659124 [SUMO], 118679019 [SUMO], 118679027 [SUMO], 118660437 [SUMO], 118675291 [SUMO], 118676118 [SUMO], 118676223 [SUMO], 118657623 [SUMO], 118677146 [SUMO])
  BMP4 -> BMPR2 group (BMPR2, ACVR2A, ACVR2B, ACVR1, BMPR1A, BMPR1B)
  BMPR2 group -> the complex of NOX1 + 118674356 [CYBA] + NCF1 + NCF2 + RAC1/RAC2/RAC3 (indirect effect)
  the complex of NOX1 + 118674356 [CYBA] + NCF1 + NCF2 + RAC1/RAC2/RAC3 -> Superoxide (indirect effect)
  Peroxynitrite -> PRKCZ (indirect effect)
  PRKCZ -| MAPK7 (phosphorylation)
  PRKCZ --- PIAS4
  the complex of PIAS4 + PRKCZ -> the complex of TP53 + SUMO1 group
  TP53 -| BCL2 (indirect effect)

Genes
  118658235: heat shock protein HSP 90-beta [K04079]
  118666392: heat shock protein HSP 90-alpha-like [K04079]
  HSP90AB1 (118659878): heat shock protein HSP 90-beta [K04079]
  HSP90AA1 (118659932): heat shock protein HSP 90-alpha [K04079]
  118654244: LOW QUALITY PROTEIN: heat shock protein HSP 90-beta-like [K04079]
  HSP90B1 (118650291): endoplasmin isoform X1 [K09487]
  NOS3 (118679429): nitric oxide synthase, endothelial [K13242; EC 1.14.13.39]
  CAV1 (118666482): caveolin-1 isoform X1 [K06278]
  CAV2 (118666483): caveolin-2 [K12958]
  CAV3 (118668021): caveolin-3 [K12959]
  118665751: calmodulin-alpha-like isoform X1 [K02183]
  118677428: calmodulin-like [K02183]
  118658241: neo-calmodulin-like [K02183]
  CALM1 (118659208): calmodulin-1 [K02183]
  CALM3 (118652797): calmodulin-3 [K02183]
  CALM2 (118669030): calmodulin-2 [K02183]
  CALML4 (118654466): calmodulin-like protein 4 isoform X1 [K02183]
  CALML6 (118655601): calmodulin-like protein 6 [K02183]
  118664770: calmodulin-like protein 5 [K02183]
  118672571: LOW QUALITY PROTEIN: calmodulin-like protein 3 [K02183]
  GPC1 (118661383): glypican-1 [K08107]
  SDC1 (118669244): syndecan-1 isoform X1 [K06257]
  SDC2 (118670652): syndecan-2 [K16336]
  SDC4 (118662591): syndecan-4 [K16338]
  TRPV4 (118678394): transient receptor potential cation channel subfamily V member 4 [K04973]
  KEAP1 (118658140): kelch-like ECH-associated protein 1 [K10456]
  118663270: LOW QUALITY PROTEIN: kelch-like ECH-associated protein 1 [K10456]
  NFE2L2 (118661195): nuclear factor erythroid 2-related factor 2 isoform X1 [K05638]
  HMOX1 (118650992): heme oxygenase 1 [K00510; EC 1.14.14.18]
  MGST1 (118650895): microsomal glutathione S-transferase 1 [K00799; EC 2.5.1.18]
  MGST3 (118673065): microsomal glutathione S-transferase 3 [K00799; EC 2.5.1.18]
  GSTM3 (118673257): glutathione S-transferase Mu 3 isoform X1 [K00799; EC 2.5.1.18]
  118673261: glutathione S-transferase Mu 1 isoform X1 [K00799; EC 2.5.1.18]
  MGST2 (118659150): microsomal glutathione S-transferase 2 isoform X1 [K00799; EC 2.5.1.18]
  118660224: glutathione S-transferase A4-like isoform X1 [K00799; EC 2.5.1.18]
  118660225: glutathione S-transferase A4 isoform X1 [K00799; EC 2.5.1.18]
  118660338: glutathione S-transferase A2-like isoform X1 [K00799; EC 2.5.1.18]
  118660339: glutathione S-transferase A2 isoform X1 [K00799; EC 2.5.1.18]
  118660483: glutathione S-transferase A2-like isoform X1 [K00799; EC 2.5.1.18]
  118660484: glutathione S-transferase A1-like isoform X1 [K00799; EC 2.5.1.18]
  GSTO1 (118669765): glutathione S-transferase omega-1 [K00799; EC 2.5.1.18]
  GSTO2 (118669766): glutathione S-transferase omega-2 [K00799; EC 2.5.1.18]
  118655504: glutathione S-transferase theta-1 isoform X1 [K00799; EC 2.5.1.18]
  118655505: glutathione S-transferase theta-2B-like [K00799; EC 2.5.1.18]
  118655507: glutathione S-transferase theta-4-like [K00799; EC 2.5.1.18]
  118655524: glutathione S-transferase theta-3-like [K00799; EC 2.5.1.18]
  GSTP1 (118665212): glutathione S-transferase P [K23790; EC 2.5.1.18]
  NQO1 (118674375): NAD(P)H dehydrogenase [quinone] 1 [K00355; EC 1.6.5.2]
  SQSTM1 (118658615): sequestosome-1 isoform X1 [K14381]
  TXN2 (118651486): thioredoxin, mitochondrial [K03671]
  118667199: thioredoxin [K03671]
  118669813: thioredoxin-like [K03671]
  118670224: thioredoxin-like [K03671]
  NPPC (118662173): C-type natriuretic peptide [K12336]
  ASS1 (118666955): argininosuccinate synthase [K01940; EC 6.3.4.5]
  THBD (118663077): thrombomodulin [K03907]
  PLAT (118651471): tissue-type plasminogen activator isoform X1 [K01343; EC 3.4.21.68]
  CDH5 (118674477): cadherin-5 [K06533]
  KDR (118668891): vascular endothelial growth factor receptor 2 isoform X1 [K05098; EC 2.7.10.1]
  CTNNB1 (118668371): catenin beta-1 isoform X1 [K02105]
  PRKAA1 (118656158): 5'-AMP-activated protein kinase catalytic subunit alpha-1 isoform X1 [K07198; EC 2.7.11.31]
  PRKAA2 (118677140): 5'-AMP-activated protein kinase catalytic subunit alpha-2 isoform X1 [K07198; EC 2.7.11.31]
  PECAM1 (118671585): platelet endothelial cell adhesion molecule isoform X1 [K06471]
  PIK3CD (118677590): phosphatidylinositol 4,5-bisphosphate 3-kinase catalytic subunit delta isoform isoform X1 [K00922; EC 2.7.1.153]
  PIK3CB (118668125): phosphatidylinositol 4,5-bisphosphate 3-kinase catalytic subunit beta isoform isoform X1 [K00922; EC 2.7.1.153]
  PIK3CA (118675045): phosphatidylinositol 4,5-bisphosphate 3-kinase catalytic subunit alpha isoform isoform X1 [K00922; EC 2.7.1.153]
  118675217: phosphatidylinositol 3-kinase regulatory subunit gamma isoform X1 [K02649]
  PIK3R1 (118656203): phosphatidylinositol 3-kinase regulatory subunit alpha isoform X1 [K02649]
  PIK3R2 (118657573): phosphatidylinositol 3-kinase regulatory subunit beta isoform X1 [K02649]
  AKT3 (118678909): RAC-gamma serine/threonine-protein kinase isoform X1 [K04456; EC 2.7.11.1]
  AKT1 (118655031): RAC-alpha serine/threonine-protein kinase isoform X1 [K04456; EC 2.7.11.1]
  AKT2 (118674834): RAC-beta serine/threonine-protein kinase [K04456; EC 2.7.11.1]
  MAP2K5 (118654369): dual specificity mitogen-activated protein kinase kinase 5 isoform X1 [K04463; EC 2.7.12.2]
  MAPK7 (118649370): mitogen-activated protein kinase 7 isoform X1 [K04464; EC 2.7.11.24]
  MEF2A (118679185): myocyte-specific enhancer factor 2A isoform X1 [K09260]
  MEF2C (118655801): myocyte-specific enhancer factor 2C isoform X1 [K04454]
  KLF2 (118652629): Krueppel-like factor 2 [K17845]
  ITGA2B (118671403): integrin alpha-IIb isoform X1 [K06476]
  ITGAV (118661050): integrin alpha-V isoform X1 [K06487]
  ITGB3 (118671715): integrin beta-3 isoform X1 [K06493]
  SRC (118662917): proto-oncogene tyrosine-protein kinase Src isoform X1 [K05704; EC 2.7.10.2]
  PTK2 (118670566): focal adhesion kinase 1 isoform X1 [K05725; EC 2.7.10.2]
  ARHGEF2 (118673001): rho guanine nucleotide exchange factor 2 isoform X1 [K12791]
  RHOA (118668483): transforming protein RhoA [K04513]
  118664539: transforming protein RhoA-like isoform X1 [K04513]
  ACTB (118659361): actin, cytoplasmic 1 [K05692]
  118674776: LOW QUALITY PROTEIN: actin-like [K05692]
  ACTG1 (118671408): actin, cytoplasmic 2 [K05692]
  DUSP1 (118658302): dual specificity protein phosphatase 1 [K21278; EC 3.1.3.16, 3.1.3.48]
  TNFRSF1A (118649937): tumor necrosis factor receptor superfamily member 1A [K03158]
  IL1R1 (118679042): interleukin-1 receptor type 1 isoform X1 [K04386]
  IL1R2 (118679031): LOW QUALITY PROTEIN: interleukin-1 receptor type 2 [K04387]
  MAP3K7 (118659996): mitogen-activated protein kinase kinase kinase 7 isoform X1 [K04427; EC 2.7.11.25]
  IKBKG (118653690): NF-kappa-B essential modulator isoform X1 [K07210]
  CHUK (118669852): inhibitor of nuclear factor kappa-B kinase subunit alpha isoform X1 [K04467; EC 2.7.11.10]
  IKBKB (118650776): inhibitor of nuclear factor kappa-B kinase subunit beta isoform X1 [K07209; EC 2.7.11.10]
  NFKB1 (118671867): nuclear factor NF-kappa-B p105 subunit isoform X1 [K02580]
  RELA (118665292): transcription factor p65 [K04735]
  MAP3K5 (118659758): mitogen-activated protein kinase kinase kinase 5 isoform X1 [K04426; EC 2.7.11.25]
  MAP2K4 (118672164): dual specificity mitogen-activated protein kinase kinase 4 isoform X1 [K04430; EC 2.7.12.2]
  MAP2K7 (118659182): dual specificity mitogen-activated protein kinase kinase 7 isoform X1 [K04431; EC 2.7.12.2]
  MAPK9 (118657754): mitogen-activated protein kinase 9 isoform X1 [K04440; EC 2.7.11.24]
  118652068: mitogen-activated protein kinase 9-like [K04440; EC 2.7.11.24]
  MAPK8 (118679322): mitogen-activated protein kinase 8 isoform X1 [K04440; EC 2.7.11.24]
  MAPK10 (118670993): mitogen-activated protein kinase 10 isoform X1 [K04440; EC 2.7.11.24]
  MAP2K6 (118672023): dual specificity mitogen-activated protein kinase kinase 6 isoform X1 [K04433; EC 2.7.12.2]
  MAPK13 (118660246): mitogen-activated protein kinase 13 [K04441; EC 2.7.11.24]
  MAPK14 (118660247): mitogen-activated protein kinase 14 isoform X1 [K04441; EC 2.7.11.24]
  MAPK11 (118657384): mitogen-activated protein kinase 11 isoform X1 [K04441; EC 2.7.11.24]
  FOS (118658230): proto-oncogene c-Fos [K04379]
  JUN (118676104): transcription factor AP-1 [K04448]
  MMP2 (118674505): 72 kDa type IV collagenase [K01398; EC 3.4.24.24]
  MMP9 (118663534): matrix metalloproteinase-9 [K01403; EC 3.4.24.35]
  118650031: cathepsin L2-like [K01365; EC 3.4.22.15]
  118667405: cathepsin L1-like isoform X1 [K01365; EC 3.4.22.15]
  118667406: cathepsin L1-like [K01365; EC 3.4.22.15]
  118667617: cathepsin L1 [K01365; EC 3.4.22.15]
  118667634: cathepsin L1-like isoform X1 [K01365; EC 3.4.22.15]
  118654537: cathepsin L1-like [K01365; EC 3.4.22.15]
  118672334: C-C motif chemokine 2-like [K14624]
  VCAM1 (118673373): vascular cell adhesion protein 1 isoform X1 [K06527]
  ICAM1 (118658133): intercellular adhesion molecule 1 isoform X1 [K06490]
  SELE (118673333): E-selectin isoform X1 [K06494]
  118679652: tumor necrosis factor superfamily, member 2 [K03156]
  IL1A (118657543): interleukin-1 alpha isoform X1 [K04383]
  IL1B (118657544): interleukin-1 beta [K04519]
  IFNG (118651276): interferon gamma [K04687]
  PDGFA (118658213): platelet-derived growth factor subunit A isoform X1 [K04359]
  PDGFB (118651562): platelet-derived growth factor subunit B isoform X1 [K17386]
  EDN1 (118677109): endothelin-1 isoform X1 [K16366]
  VEGFA (118660010): vascular endothelial growth factor A [K05448]
  BMP4 (118655552): bone morphogenetic protein 4 isoform X1 [K04662]
  BMPR2 (118662104): bone morphogenetic protein receptor type-2 isoform X1 [K04671; EC 2.7.11.30]
  ACVR2A (118662002): activin receptor type-2A isoform X1 [K04670; EC 2.7.11.30]
  ACVR2B (118668348): activin receptor type-2B isoform X1 [K13596; EC 2.7.11.30]
  ACVR1 (118661292): activin receptor type-1 isoform X1 [K04675; EC 2.7.11.30]
  BMPR1A (118679349): bone morphogenetic protein receptor type-1A [K04673; EC 2.7.11.30]
  BMPR1B (118671609): bone morphogenetic protein receptor type-1B [K13578; EC 2.7.11.30]
  NOX1 (118653425): NADPH oxidase 1 [K08008]
  118674356: cytochrome b-245 light chain isoform X1 [K08009]
  NCF1 (118656018): neutrophil cytosol factor 1 [K08011]
  NCF2 (118673121): neutrophil cytosol factor 2 [K08010]
  RAC1 (118657696): ras-related C3 botulinum toxin substrate 1 isoform X1 [K04392]
  RAC2 (118651367): ras-related C3 botulinum toxin substrate 2 [K07860]
  RAC3 (118671203): ras-related C3 botulinum toxin substrate 3 isoform X1 [K07861]
  PRKCZ (118655597): protein kinase C zeta type isoform X1 [K18952; EC 2.7.11.13]
  PIAS4 (118658170): E3 SUMO-protein ligase PIAS4 isoform X1 [K16065; EC 2.3.2.27]
  TP53 (118672084): cellular tumor antigen p53 isoform X1 [K04451]
  118665754: small ubiquitin-related modifier 2-like [K12160]
  118658463: small ubiquitin-related modifier 1-like [K12160]
  118673680: small ubiquitin-related modifier 2 [K12160]
  118659124: small ubiquitin-related modifier 2-like isoform X1 [K12160]
  118679019: small ubiquitin-related modifier 2-like [K12160]
  118679027: small ubiquitin-related modifier 2-like [K12160]
  118660437: small ubiquitin-related modifier 2-like [K12160]
  SUMO1 (118661420): small ubiquitin-related modifier 1 isoform X1 [K12160]
  SUMO2 (118671162): small ubiquitin-related modifier 2 isoform X1 [K12160]
  118675291: small ubiquitin-related modifier 3 isoform X1 [K12160]
  118676118: small ubiquitin-related modifier 2-like [K12160]
  118676223: small ubiquitin-related modifier 1-like [K12160]
  118657623: small ubiquitin-related modifier 1-like isoform X1 [K12160]
  118677146: small ubiquitin-related modifier 2-like [K12160]
  BCL2 (118663765): apoptosis regulator Bcl-2 isoform X1 [K02161]

Compounds on the reference map, across all species
Calcium cation; Tetrahydrobiopterin; Hyaluronate; Nitric oxide; Chondroitin sulfate; Superoxide; Heparan sulfate; Peroxynitrite

The pathway described above: Fluid shear stress and atherosclerosis - Myotis myotis (greater mouse-eared bat)
KEGG pathway mmyo05418
Class: Human Diseases > Cardiovascular disease

Shear stress represents the frictional force that the flow of blood exerts at the endothelial surface of the vessel wall and plays a central role in vascular biology and contributes to the progress of atherosclerosis. Sustained laminar flow with high shear stress upregulates expressions of endothelial cell (EC) genes and proteins that are protective against atherosclerosis. The key shear stress-induced transcription factors that govern the expression of these genes are Kruppel-like factor 2 (KLF2) and nuclear factor erythroid 2-like 2 (Nrf2). On the other hand, disturbed flow with associated reciprocating, low shear stress generally upregulates the EC genes and proteins that promote oxidative and inflammatory states in the artery wall, resulting in atherogenesis. Important transcriptional events that reflect this condition of ECs in disturbed flow include the activation of activator protein 1 (AP-1) and nuclear factor kappaB (NF-kappaB).

Related pathways
  MAPK signaling pathway; NF-kappa B signaling pathway; PI3K-Akt signaling pathway; Apoptosis; Vascular smooth muscle contraction; Focal adhesion; Cell adhesion molecules; Leukocyte transendothelial migration
